Sulfur metabolism in Canis lupus familiaris

Class: Energy metabolism. Proteins placed by automatic annotation (unreviewed entries).

Member: sulfite oxidase (EC 1.8.3.1). Genes: SUOX (A0A8I3MXH6)
  sulfite + O2 + H2O = sulfate + H2O2 [RHEA:24600]
